[NiFe] hydrogenase maturation in Rhodoplanes roseus

Class: Protein modification. Proteins placed by automatic annotation (unreviewed entries).

Member. Genes: hypF (CH341_28340, A0A327KIA1)
  C-terminal L-cysteinyl-[HypE protein] + carbamoyl phosphate + ATP + H2O = C-terminal S-carboxamide-L-cysteinyl-[HypE protein] + AMP + phosphate + diphosphate + H(+) [RHEA:55636]
